EMBL GEMs Syntrophomonas wolfei subsp wolfei str Goettingen G311: Transport
Organism: Syntrophomonas wolfei subsp wolfei str Goettingen G311
42 reactions and 39 genes.
The model file names no subsystems; reactions are grouped by the subsystem or pathway that their identifiers have in BiGG, VMH, KEGG or MetaCyc, so a group may be only a fragment of its pathway.

reaction | equation | compartment | EC | gene rule | PMID
2 Phosphoglycolate transport inout via proton symport | H+ [extracellular space] + 2-Phosphoglycolate [extracellular space] ⇌ 2-Phosphoglycolate [cytosol] + H+ [cytosol] | several | - | - | -
4 aminobenzoate extracellular to cytosol | 4-Aminobenzoate [extracellular space] ⇌ 4-Aminobenzoate [cytosol] | several | - | - | -
N-Acetyl-D-glucosamine transport via PEP:Pyr PTS | Phosphoenolpyruvate [cytosol] + N-Acetyl-D-glucosamine [extracellular space] → N-Acetyl-D-glucosamine 6-phosphate [cytosol] + Pyruvate [cytosol] | several | - | - | -
L-alanine transport via ABC system | ATP [cytosol] + H2O [cytosol] + L-Alanine [extracellular space] → ADP [cytosol] + L-Alanine [cytosol] + H+ [cytosol] + Phosphate [cytosol] | several | - | WP_011641919.1 and WP_011641920.1 and WP_011641921.1 and WP_011641922.1 and WP_011641923.1 | -
L-arabinose transport via ABC system | ATP [cytosol] + H2O [cytosol] + L-Arabinose [extracellular space] → ADP [cytosol] + L-Arabinose [cytosol] + H+ [cytosol] + Phosphate [cytosol] | several | 3.6.3.17 | - | -
Calcium efflux  via ABC system | ATP [cytosol] + Calcium [cytosol] + H2O [cytosol] → ADP [cytosol] + H+ [cytosol] + Phosphate [cytosol] + Calcium [extracellular space] | several | 3.6.3, 3.6.3.8 | WP_011640652.1 | -
Cadminum transport out via antiport | Cadmium [cytosol] + H+ [extracellular space] + Potassium [extracellular space] → H+ [cytosol] + Potassium [cytosol] + Cadmium [extracellular space] | several | - | - | -
Citrate transport in via Ni complex | Citrate [extracellular space] + H+ [extracellular space] + Nickel [extracellular space] → Citrate [cytosol] + H+ [cytosol] + Nickel [cytosol] | several | - | - | -
Cobalt transport via ABC system | ATP [cytosol] + H2O [cytosol] + Co2+ [extracellular space] → ADP [cytosol] + Co2+ [cytosol] + H+ [cytosol] + Phosphate [cytosol] | several | - | WP_011641337.1 and WP_011641338.1 and WP_011641677.1 | -
Cytosine transport in via proton symport | Cytosine [extracellular space] + H+ [extracellular space] → Cytosine [cytosol] + H+ [cytosol] | several | - | - | -
Copper export via ATPase | ATP [cytosol] + Cu2+ [cytosol] + H2O [cytosol] → ADP [cytosol] + H+ [cytosol] + Phosphate [cytosol] + Cu2+ [extracellular space] | several | 3.6.3.4 | WP_011641094.1 | -
Iron (II) transport via ABC system | ATP [cytosol] + H2O [cytosol] + Fe2+ [extracellular space] → ADP [cytosol] + Fe2+ [cytosol] + H+ [cytosol] + Phosphate [cytosol] | several | - | WP_011640940.1 or WP_011640941.1 or WP_081424768.1 or (WP_011640939.1 and WP_011640940.1) | -
Iron (III) transport via ABC system | ATP [cytosol] + H2O [cytosol] + Fe3+ [extracellular space] → ADP [cytosol] + Fe3+ [cytosol] + H+ [cytosol] + Phosphate [cytosol] | several | 3.6.3.30 | (WP_011641069.1 and WP_011641090.1 and WP_011641091.1) or (WP_011641069.1 and WP_011641091.1 and WP_011641477.1) | -
Formate transport in via proton symport | Formate [extracellular space] + H+ [extracellular space] → Formate [cytosol] + H+ [cytosol] | several | - | WP_011639559.1 | -
Glucose 1 phosphate transport via phosphate antiport | 2 Phosphate [cytosol] + D-Glucose 1-phosphate [extracellular space] → D-Glucose 1-phosphate [cytosol] + 2 Phosphate [extracellular space] | several | - | - | -
D galactose transport in via proton symport | D-Galactose [extracellular space] + H+ [extracellular space] → D-Galactose [cytosol] + H+ [cytosol] | several | - | - | -
Galactitol transport via PEP:Pyr PTS | Phosphoenolpyruvate [cytosol] + Galactitol [extracellular space] → Galactitol 1-phosphate [cytosol] + Pyruvate [cytosol] | several | - | - | -
L-glutamate transport via ABC system | ATP [cytosol] + H2O [cytosol] + L-Glutamate [extracellular space] → ADP [cytosol] + L-Glutamate [cytosol] + H+ [cytosol] + Phosphate [cytosol] | several | 3.6.3.21 | WP_011640486.1 and WP_041427410.1 | -
L glutamate transport via proton symport  reversible | L-Glutamate [extracellular space] + H+ [extracellular space] ⇌ L-Glutamate [cytosol] + H+ [cytosol] | several | - | WP_011639762.1 | -
Na+/glutamate symport | L-Glutamate [extracellular space] + Sodium [extracellular space] → L-Glutamate [cytosol] + Sodium [cytosol] | several | - | WP_011639762.1 | -
Bicarbonate transport via ABC | ATP [cytosol] + H2O [cytosol] + Bicarbonate [extracellular space] → ADP [cytosol] + H+ [cytosol] + Bicarbonate [cytosol] + Phosphate [cytosol] | several | - | WP_011639788.1 and WP_011639789.1 and WP_011639790.1 | -
Hexadecanoate transport via proton symport | H+ [periplasm] + Hexadecanoate (n-C16:0) [periplasm] → H+ [cytosol] + Hexadecanoate (n-C16:0) [cytosol] | several | - | - | -
Mercury transport | Hg2+ [extracellular space] ⇌ Hg2+ [cytosol] | several | - | WP_011641093.1 | -
Indoleacetaldehyde transport  extracellular | Indole 3 acetaldehyde [cytosol] ⇌ Indole 3 acetaldehyde [extracellular space] | several | - | - | -
L-isoleucine transport via ABC system | ATP [cytosol] + H2O [cytosol] + L-Isoleucine [extracellular space] → ADP [cytosol] + H+ [cytosol] + L-Isoleucine [cytosol] + Phosphate [cytosol] | several | - | WP_011641919.1 and WP_011641920.1 and WP_011641921.1 and WP_011641922.1 and WP_011641923.1 | -
L-leucine transport via ABC system | ATP [cytosol] + H2O [cytosol] + L-Leucine [extracellular space] → ADP [cytosol] + H+ [cytosol] + L-Leucine [cytosol] + Phosphate [cytosol] | several | - | WP_011641919.1 and WP_011641920.1 and WP_011641921.1 and WP_011641922.1 and WP_011641923.1 | -
L-leucine transport in via sodium symport | L-Leucine [periplasm] + Sodium [periplasm] ⇌ L-Leucine [cytosol] + Sodium [cytosol] | several | - | - | -
MAN1P transport inout via proton symport | H+ [extracellular space] + D-Mannose 1-phosphate [extracellular space] ⇌ H+ [cytosol] + D-Mannose 1-phosphate [cytosol] | several | - | - | -
MAN6P transport inout via proton symport | H+ [extracellular space] + D-Mannose 6-phosphate [extracellular space] ⇌ H+ [cytosol] + D-Mannose 6-phosphate [cytosol] | several | - | - | -
L-methionine transport via ABC system | ATP [cytosol] + H2O [cytosol] + L-Methionine [extracellular space] → ADP [cytosol] + H+ [cytosol] + L-Methionine [cytosol] + Phosphate [cytosol] | several | - | WP_011641803.1 and WP_011641804.1 and WP_011641805.1 | -
Magnesium transport in/out via permease (no H+) | Magnesium [extracellular space] → Magnesium [cytosol] | several | - | WP_041427415.1 | -
Manganese transport via ABC system | ATP [cytosol] + H2O [cytosol] + Mn2+ [extracellular space] → ADP [cytosol] + H+ [cytosol] + Mn2+ [cytosol] + Phosphate [cytosol] | several | 3.6.3.35 | WP_011641281.1 and WP_011641282.1 and WP_011641283.1 | -
Molybdate transport via ABC system | ATP [cytosol] + H2O [cytosol] + Molybdate [extracellular space] → ADP [cytosol] + H+ [cytosol] + Molybdate [cytosol] + Phosphate [cytosol] | several | 3.6.3.29 | WP_011641061.1 or (WP_011640956.1 and WP_011640957.1 and WP_081424887.1) or (WP_011640956.1 and WP_011640957.1 and WP_011640959.1 and WP_081424887.1) | -
Nitrite transport in via proton symport, reversible | H+ [extracellular space] + Nitrite [extracellular space] ⇌ H+ [cytosol] + Nitrite [cytosol] | several | - | - | -
Octadecenoate transport via proton symport | H+ [periplasm] + Octadecenoate (n-C18:1) [periplasm] → H+ [cytosol] + Octadecenoate (n-C18:1) [cytosol] | several | - | - | -
PACt2r | H+ [extracellular space] + Phenylacetic acid [extracellular space] ⇌ H+ [cytosol] + Phenylacetic acid [cytosol] | several | - | - | -
Sulfate transport in via proton symport | H+ [extracellular space] + Sulfate [extracellular space] → H+ [cytosol] + Sulfate [cytosol] | several | - | WP_011641634.1 | -
Tartrate/succinate antiporter | Succinate [cytosol] + L-tartrate [extracellular space] ⇌ L-tartrate [cytosol] + Succinate [extracellular space] | several | - | - | -
Tetradecanoate transport via proton symport | H+ [periplasm] + Tetradecanoate (n-C14:0) [periplasm] → H+ [cytosol] + Tetradecanoate (n-C14:0) [cytosol] | several | - | - | -
Urate permease | H+ [extracellular space] + Urate [extracellular space] ⇌ H+ [cytosol] + Urate [cytosol] | several | - | - | -
L-valine transport via ABC system | ATP [cytosol] + H2O [cytosol] + L-Valine [extracellular space] → ADP [cytosol] + H+ [cytosol] + Phosphate [cytosol] + L-Valine [cytosol] | several | - | WP_011641919.1 and WP_011641920.1 and WP_011641921.1 and WP_011641922.1 and WP_011641923.1 | -
Zinc transport via ABC system | ATP [cytosol] + H2O [cytosol] + Zinc [extracellular space] → ADP [cytosol] + H+ [cytosol] + Phosphate [cytosol] + Zinc [cytosol] | several | 3.6.3.5 | WP_011641281.1 and WP_011641282.1 and WP_011641283.1 | -